L-methionine biosynthesis via de novo pathway in Mucor circinelloides 1006PhL

Class: Amino-acid biosynthesis. Proteins placed by automatic annotation (unreviewed entries).

Sub-pathway: L-homoserine from L-aspartate
Step 3 of 3: homoserine dehydrogenase (EC 1.1.1.3). Genes: HMPREF1544_06130 (S2JAD0), HMPREF1544_11592 (S2JPI3)
  L-homoserine + NADP(+) = L-aspartate 4-semialdehyde + NADPH + H(+) [RHEA:15761]

Sub-pathway: L-methionine from L-homocysteine (MetH route)
Step 1 of 1: methionine synthase (EC 2.1.1.13). Genes: HMPREF1544_06734 (S2J8M6)
  (6S)-5-methyl-5,6,7,8-tetrahydrofolate + L-homocysteine = (6S)-5,6,7,8-tetrahydrofolate + L-methionine [RHEA:11172]

Not placed at a step:
Other members. Genes: HMPREF1544_06052 (S2JAE4)
